A KEGG organism pathway
Organism: Dickeya parazeae (Prokaryotes > Bacteria > Enterobacteria > Dickeya)
Derived from the reference map by orthology, which does not show that the pathway is active here.

Genes:
- Dd586_R0001: 16S ribosomal RNA [K01977]
- Dd586_R0010: 16S ribosomal RNA [K01977]
- Dd586_R0067: 16S ribosomal RNA [K01977]
- Dd586_R0079: 16S ribosomal RNA [K01977]
- Dd586_R0086: 16S ribosomal RNA [K01977]
- Dd586_R0097: 16S ribosomal RNA [K01977]
- Dd586_R0102: 16S ribosomal RNA [K01977]
- Dd586_R0004: 23S ribosomal RNA [K01980]
- Dd586_R0013: 23S ribosomal RNA [K01980]
- Dd586_R0065: 23S ribosomal RNA [K01980]
- Dd586_R0076: 23S ribosomal RNA [K01980]
- Dd586_R0084: 23S ribosomal RNA [K01980]
- Dd586_R0094: 23S ribosomal RNA [K01980]
- Dd586_R0100: 23S ribosomal RNA [K01980]
- Dd586_R0005: 5S ribosomal RNA [K01985]
- Dd586_R0014: 5S ribosomal RNA [K01985]
- Dd586_R0064: 5S ribosomal RNA [K01985]
- Dd586_R0073: 5S ribosomal RNA [K01985]
- Dd586_R0075: 5S ribosomal RNA [K01985]
- Dd586_R0083: 5S ribosomal RNA [K01985]
- Dd586_R0093: 5S ribosomal RNA [K01985]
- Dd586_R0099: 5S ribosomal RNA [K01985]
- Dd586_2279: ribosomal protein S1 [K02945]
- Dd586_0929: ribosomal protein S2 [K02967]
- Dd586_3730: ribosomal protein S3 [K02982]
- Dd586_3712: ribosomal protein S4 [K02986]
- Dd586_3719: ribosomal protein S5 [K02988]
- Dd586_3378: ribosomal protein S6 [K02990]
- Dd586_3742: ribosomal protein S7 [K02992]
- Dd586_3722: ribosomal protein S8 [K02994]
- Dd586_0304: ribosomal protein S9 [K02996]
- Dd586_3737: ribosomal protein S10 [K02946]
- Dd586_3713: 30S ribosomal protein S11 [K02948]
- Dd586_3743: ribosomal protein S12 [K02950]
- Dd586_3714: 30S ribosomal protein S13 [K02952]
- Dd586_3723: ribosomal protein S14 [K02954]
- Dd586_0603: ribosomal protein S15 [K02956]
- Dd586_3176: ribosomal protein S16 [K02959]
- Dd586_3727: 30S ribosomal protein S17 [K02961]
- Dd586_3376: ribosomal protein S18 [K02963]
- Dd586_3732: ribosomal protein S19 [K02965]
- Dd586_3590: ribosomal protein S20 [K02968]
- Dd586_0578: ribosomal protein S21 [K02970]
- Dd586_0212: ribosomal protein L1 [K02863]
- Dd586_3733: ribosomal protein L2 [K02886]
- Dd586_3736: 50S ribosomal protein L3 [K02906]
- Dd586_3735: ribosomal protein L4/L1e [K02926]
- Dd586_3724: ribosomal protein L5 [K02931]
- Dd586_3721: ribosomal protein L6 [K02933]
- Dd586_3375: ribosomal protein L9 [K02939]
- Dd586_0213: ribosomal protein L10 [K02864]
- Dd586_0211: ribosomal protein L11 [K02867]
- Dd586_0214: ribosomal protein L7/L12 [K02935]
- Dd586_0303: ribosomal protein L13 [K02871]
- Dd586_3726: ribosomal protein L14 [K02874]
- Dd586_3717: ribosomal protein L15 [K02876]
- Dd586_3729: ribosomal protein L16 [K02878]
- Dd586_3710: ribosomal protein L17 [K02879]
- Dd586_3720: ribosomal protein L18 [K02881]
- Dd586_3173: ribosomal protein L19 [K02884]
- Dd586_1946: ribosomal protein L20 [K02887]
- Dd586_0586: ribosomal protein L21 [K02888]
- Dd586_3731: ribosomal protein L22 [K02890]
- Dd586_3734: Ribosomal protein L25/L23 [K02892]
- Dd586_3725: ribosomal protein L24 [K02895]
- Dd586_2382: Ribosomal protein L25-like protein [K02897]
- Dd586_0587: ribosomal protein L27 [K02899]
- Dd586_0151: ribosomal protein L28 [K02902]
- Dd586_3728: ribosomal protein L29 [K02904]
- Dd586_3718: ribosomal protein L30 [K02907]
- Dd586_1051: ribosomal protein L31 [K02909]
- Dd586_3935: ribosomal protein L31 [K02909]
- Dd586_1582: ribosomal protein L32 [K02911]
- Dd586_0152: ribosomal protein L33 [K02913]
- Dd586_4216: ribosomal protein L34 [K02914]
- Dd586_1945: ribosomal protein L35 [K02916]
- Dd586_1050: ribosomal protein L36 [K02919]

Name of this pathway: Ribosome - Dickeya parazeae
KEGG pathway ddc03010
Class: Genetic Information Processing > Translation
